GDP-L-fucose biosynthesis via de novo pathway in Rosistilla oblonga

Class: Nucleotide-sugar biosynthesis. Proteins placed by automatic annotation (unreviewed entries).

Sub-pathway: GDP-L-fucose from GDP-alpha-D-mannose
Step 2 of 2: GDP-L-fucose synthase (EC 1.1.1.271). Genes: fcl_2 (Mal33_21210, A0A518ISS2)
  GDP-beta-L-fucose + NADP(+) = GDP-4-dehydro-alpha-D-rhamnose + NADPH + H(+) [RHEA:18885]
